One subsystem of Gut microbiome atlas model msp_0420, a genome-scale metabolic model of unclassified Ruminococcus (metagenomic species pangenome msp_0420): 7 reactions.
The model file names no subsystems; reactions are grouped by the subsystem or pathway that their identifiers have in BiGG, VMH, KEGG or MetaCyc, so a group may be only a fragment of its pathway.

reaction | equation | compartment | EC | gene rule | PMID
L-Tyrosine:2-oxoglutarate aminotransferase | 2-Oxoglutarate + L-Tyrosine ⇌ L-Glutamate + p-hydroxyphenylpyruvate | cytosol | 2.6.1.1, 2.6.1.1, 2.6.1.9, 2.6.1.5, 2.6.1.57, 2.6.1.9 | - | -
2-octaprenyl-6-hydroxyphenol methylase | S-Adenosyl-L-methionine + 2-Octaprenyl-6-hydroxyphenol → S-Adenosyl-homocysteine + H+ + 2-Octaprenyl-6-methoxyphenol | cytosol | 2.1.1.64 | - | -
3-demethylubiquinone-9 3-o-methyltransferase | S-Adenosyl-L-methionine + 2-Octaprenyl-3-methyl-5-hydroxy-6-methoxy-1,4-benzoquinone ⇌ S-Adenosyl-homocysteine + Ubiquinone-8 | cytosol | 2.1.1.64 | - | -
S-adenosyl-L-methionine:3-polyprenylcatechol 1-O-methyltransferase | S-Adenosyl-L-methionine + 3-Polyprenylcatechol ⇌ S-Adenosyl-homocysteine + 2-Polyprenyl-6-methoxyphenol | cytosol | 2.1.1.- | - | -
rxn03397 | S-Adenosyl-L-methionine + 2-Octaprenyl-6-methoxy-1,4-benzoquinone → S-Adenosyl-homocysteine + H+ + 2-Octaprenyl-3-methyl-6-methoxy-1,4-benzoquinone | cytosol | 2.1.1.- | - | -
rxn04674 | S-Adenosyl-L-methionine + Demethylphylloquinone → S-Adenosyl-homocysteine + H+ + Vitamin K1 | cytosol | 2.1.1.- | - | -
s-adenosylmethione:2-demethylmenaquinol methyltransferase | S-Adenosyl-L-methionine + H+ + 2dmmq7 → S-Adenosyl-homocysteine + mql7 | cytosol | 2.1.1.- | - | -

Subsystem: Ubiquinone and other terpenoid-quinone biosynthesis